Lipoprotein biosynthesis (signal peptide cleavage) in Roseomonas mucosa

Class: Protein modification. Proteins placed by automatic annotation (unreviewed entries).

Other members. Genes: lspA (APZ41_012690, A0A1S8D5W4)
